Lipid metabolism > phytosterol biosynthesis > phytosterol glycosylation
Lonicera japonica, MapMan bin assignment (PLAZA 5.0)

Identifier: 5.5.3
Parent bin: Lipid metabolism > phytosterol biosynthesis
Child terms with annotated genes: Lipid metabolism > phytosterol biosynthesis > phytosterol glycosylation > UDP-glucose:sterol glucosyltransferase (4)

Lipid metabolism > phytosterol biosynthesis > phytosterol glycosylation > UDP-glucose:sterol glucosyltransferase (4):
- Lj2C52T16
- Lj1A82T79
- Lj2A1135G32
- Lj7A375T59
